D-glucarate degradation in Streptomyces monashensis

Class: Carbohydrate acid metabolism. Proteins placed by automatic annotation (unreviewed entries).

Sub-pathway: 2,5-dioxopentanoate from D-glucarate
Step 2 of 2: 5-dehydro-4-deoxyglucarate dehydratase (EC 4.2.1.41). Genes: BIV23_33260 (A0A1S2PPP2), BIV23_16370 (A0A1S2QEX2)
  5-dehydro-4-deoxy-D-glucarate + H(+) = 2,5-dioxopentanoate + CO2 + H2O [RHEA:24608]
